Organism: Ectopseudomonas toyotomiensis. Proteins placed by automatic annotation (unreviewed entries).

Sub-pathway: (S)-allantoin from urate
Step 3 of 3: 2-oxo-4-hydroxy-4-carboxy-5-ureidoimidazoline decarboxylase (EC 4.1.1.97). Genes: SAMN05216177_106204 (A0A1I5UG66)
  5-hydroxy-2-oxo-4-ureido-2,5-dihydro-1H-imidazole-5-carboxylate + H(+) = (S)-allantoin + CO2 [RHEA:26301]

Pathway: urate degradation (purine metabolism) in Ectopseudomonas toyotomiensis.
